# Base excision repair - Thalassotalea fonticola
KEGG pathway tft03410
Organism: Thalassotalea fonticola (Prokaryotes > Bacteria > other Gammaproteobacteria > Thalassotalea)
The steps and any description are KEGG's general ones. This genome's genes are matched to them by orthology.
Only part of this genome's gene assignments is listed here.
Class: Genetic Information Processing > Replication and repair

Base excision repair (BER) is the predominant DNA damage repair pathway for the processing of small base lesions, derived from oxidation and alkylation damages. BER is normally defined as DNA repair initiated by lesion-specific DNA glycosylases and completed by either of the two sub-pathways: short-patch BER where only one nucleotide is replaced and long-patch BER where 2-13 nucleotides are replaced. Each sub-pathway of BER relies on the formation of protein complexes that assemble at the site of the DNA lesion and facilitate repair in a coordinated fashion. This process of complex formation appears to provide an increase in specificity and efficiency to the BER pathway, thereby facilitating the maintenance of genome integrity by preventing the accumulation of highly toxic repair intermediates.

## Genes
- xthA (RI844_05495): exodeoxyribonuclease III [K01142; EC 3.1.11.2]
- polA (RI844_14265): DNA polymerase I [K02335; EC 2.7.7.7]
- mutY (RI844_05625): A/G-specific adenine glycosylase [K03575; EC 3.2.2.31]
- ung (RI844_08910): uracil-DNA glycosylase [K03648; EC 3.2.2.27]
- recJ (RI844_18425): single-stranded-DNA-specific exonuclease [K07462; EC 3.1.-.-]
- mutM (RI844_16105): formamidopyrimidine-DNA glycosylase [K10563; EC 3.2.2.23, 4.2.99.18]
- nth (RI844_02230): endonuclease III [K10773; EC 3.2.2.-, 4.2.99.18]
